Organism: Alloyangia pacifica. Proteins placed by automatic annotation (unreviewed entries).

Sub-pathway: AMP from ADP
Step 1 of 1: adenylate kinase (EC 2.7.4.3). Genes: adk (SAMN04488050_106366, A0A1I6TTY8), adk (SAMN04488050_11799, A0A1I6WBP4)
  AMP + ATP = 2 ADP [RHEA:12973]

Sub-pathway: AMP from adenine
Step 1 of 1: adenine phosphoribosyltransferase (EC 2.4.2.7). Genes: apt (SAMN04488050_106133, A0A1I6TK11)
  AMP + diphosphate = 5-phospho-alpha-D-ribose 1-diphosphate + adenine [RHEA:16609]

Pathway: AMP biosynthesis via salvage pathway (purine metabolism) in Alloyangia pacifica.
